One subsystem of Path2Models BMID000000140887, a genome-scale metabolic model of Monosiga brevicollis MX1: 1 reaction and 1 gene.
The model assigns no subsystems; reactions are grouped by the KEGG pathway of their KEGG reaction, so a group may be only a fragment of its pathway. Arrows are two-way because the pipeline did not curate directions.

reaction | equation | compartment | EC | gene rule | PMID
CTP:ethanolamine-phosphate cytidylyltransferase | H(+) + diphosphate(3-) + CMP-2-aminoethylphosphonate <-> (2-aminoethyl)phosphonic acid zwitterion + CTP(3-) | intracellular | 2.7.7.14 | MONBRDRAFT_20281 | -

Subsystem: Phosphonate and phosphinate metabolism